Exchange and demand reactions in Sphingomonas taxi ATCC 55669
Subsystem of EMBL GEMs Sphingomonas taxi ATCC 55669, a genome-scale metabolic model of Sphingomonas taxi ATCC 55669. It holds 169 reactions.

Boundary reactions, extracellular space, both ways: D-Glucose; H2O; H+; 2-Phosphoglycolate; L-Leucine; 3-Methylbutanoic acid; 3-Oxoadipate; 4-Hydroxybenzoate; Chloride; Dextrin; L-Arabinose; Acetaldehyde; Acetate; Phosphate; Ammonium; 2-Oxoglutarate; L-Malate; D-Alanyl-D-alanine; L-Cysteine; D-Alanine; L-Arginine; Maltotriose; D Arabinose; Fe3+; L-Lysine; Ornithine; L-Aspartate; L-Phenylalanine; Arsenite; Arsenate; Potassium; L-Proline; Cellobiose; Methanol; Alpha Methyl D glucoside; Beta Methylglucoside; Butanesulfonate; Butyrate (n-C4:0); Benzoate; Calcium; 1,5-Diaminopentane; Cellulose (n=6 repeating units); Cellulose (n=4 repeating units); Choline sulfate; Citrate; Magnesium; Mn2+; Co2+; Zinc; Succinate; Formate; Oxalate; CO2; P-Cresol; Cu2+; Cu+; O2; L-Glutamate; Cytidine; Diacetyl; Decanoate (n-C10:0); Deoxycytidine; Dodecanoate (n-C12:0); 1-deoxy-D-xylulose; Celluose (n=500 repeating units, beta-1,4 glc); D-Galacturonate; Hexadecanoate (n-C16:0); Hexadecenoate (n-C16:1); Octadecanoate (n-C18:0); Octadecenoate (n-C18:1); Tetradecanoate (n-C14:0); Ethanesulfonate; Ethanol; H2; Fe2+; Folate; D-Fructose; L-Fucose; Fumarate; Sn-Glycero-3-phosphoethanolamine; D-Galactose; L-Galactonate; D-Galactonate; D-Gluconate; D-Glucuronate; Beta-1,3/1,4-glucan (Barley, n=1500, Glc beta1->3,4 Glc); Beta-1,3/1,4-glucan (Barley, n=6, Glc beta1->3,4 Glc); Beta-1,3/1,4-glucan (Barley, n=4, Glc beta1->3,4 Glc); Glycine betaine; Glycerol; Guanine; Hydrogen sulfide; Hexanesulfonate; L-Histidine; 4-Hydroxyphenylacetate; Hypoxanthine; Taurine; Isobutyrate; Isocitrate; L-Isoleucine; Myo-Inositol; Isethionic acid; Alpha L Arabinan; Lactose; Laminaribiose; Laminarin (n=30 repeat units, beta -1,3 glc); D-Malate; Maltoheptaose; Mannotetraose; Two linked disacharide pentapeptide murein units (uncrosslinked, middle of chain); Two disacharide linked murein units, pentapeptide crosslinked tetrapeptide (A2pm->D-ala) (middle of chain); Three disacharide linked murein units (pentapeptide crosslinked tetrapeptide (A2pm->D-ala) tetrapeptide corsslinked tetrapeptide (A2pm->D-ala)) (middle of chain); Two disacharide linked murein units, tetrapeptide corsslinked tetrapeptide (A2pm->D-ala) (middle of chain); Three disacharide linked murein units (tetrapeptide crosslinked tetrapeptide (A2pm->D-ala) & tetrapeptide corsslinked tetrapeptide (A2pm->D-ala)) (middle of chain); Two linked disacharide pentapeptide and tetrapeptide murein units (uncrosslinked, middle of chain); Two linked disacharide tetrapeptide murein units (uncrosslinked, middle of chain); Two linked disacharide tetrapeptide and tripeptide murein units (uncrosslinked, middle of chain); Two linked disacharide pentapeptide and tripeptide murein units (uncrosslinked, middle of chain); Melibiose; L-Methionine; L Methionine S oxide; Molybdate; Methanesulfonate; NMN; Nitrite; Nitrate; Uridine; Oxaloacetate; Undecaprenyl diphosphate galactose-rhamnose-mannose-abequose-acetyl; Octanoate (n-C8:0); Orotate; Phenylacetic acid; Phthiocerol dimycocerosate A (Mtb); Propionate (n-C3:0); L-Prolinylglycine; Putrescine; Pyridoxine; Pyruvate; Sulfate; Urate; L-Tryptophan; L-Tyrosine; L-Valine; Raffinose; Salmochelin-S4-Fe-III; Salmochelin-S4; Shikimate; Sulfite; Sulfur; Sulfoacetate.
Boundary reactions, extracellular space, both ways: Thymidine; Toluene; Trehalose; Thiosulfate; Tetradecenoate (n-C14:1); Xylan (12 backbone units, 3 glcur side chain); Xylan (4 backbone units, 1 glcur side chain); Xylan (8 backbone units, 2 glcur side chain); Xylotriose; D-Xylose; Xylobiose.
Boundary reactions, cytosol, leaves the system: 2-Octaprenyl-6-hydroxyphenol; P-Cresol; 4-Hydroxy-benzyl alcohol; 5'-deoxyribose; Heme O; Lipoate (protein bound); Molybdopterin cytosine dinucleotide; Siroheme.